# Ubiquinone and other terpenoid-quinone biosynthesis - Vibrio anguillarum NB10
KEGG pathway vau00130
Organism: Vibrio anguillarum NB10 (Prokaryotes > Bacteria > other Gammaproteobacteria > Vibrio)
Derived from the reference map by orthology, which does not show that the pathway is active here.
Class: Metabolism > Metabolism of cofactors and vitamins

Ubiquinone (UQ), also called coenzyme Q, and plastoquinone (PQ) are electron carriers in oxidative phosphorylation and photosynthesis, respectively. The quinoid nucleus of ubiquinone is derived from the shikimate pathway; 4-hydroxybenzoate is directly formed from chorismate in bacteria, while it can be formed from either chorismate or tyrosine in yeast. The following biosynthesis of terpenoid moiety involves reactions of prenylation, decarboxylation, and three hydroxylations alternating with three methylations. The order of these reactions are somewhat different between bacteria and yeast. Phylloquinone (vitamin K1), menaquinone (vitamin K2), and tocopherol (vitamin E) are fat-soluble vitamins. Phylloquinone is a compound present in all photosynthetic plants serving as a cofactor for photosystem I-mediated electron transport. Menaquinone is an obligatory component of the electron-transfer pathway in bacteria.

Menaquinone biosynthesis, chorismate (+ polyprenyl-PP) => menaquinol (module M00116, complete in this genome):
1. Chorismate <=> Isochorismate (R01717, EC 5.4.4.2). Catalysed by isochorismate synthase: angC (VANGNB10_67p013c), vabC (VANGNB10_cI0895c); menaquinone-specific isochorismate synthase: menF (VANGNB10_cI1812c).
2. Isochorismate => 2-Succinyl-5-enolpyruvyl-6-hydroxy-3-cyclohexene-1-carboxylate. Isochorismate + 2-Oxoglutarate <=> 2-Succinyl-5-enolpyruvyl-6-hydroxy-3-cyclohexene-1-carboxylate + CO2 (R08165, EC 2.2.1.9). Catalysed by 2-succinyl-5-enolpyruvyl-6-hydroxy-3-cyclohexene-1-carboxylate synthase: menD (VANGNB10_cI1811c).
3. 2-Succinyl-5-enolpyruvyl-6-hydroxy-3-cyclohexene-1-carboxylate => (1R,6R)-6-Hydroxy-2-succinylcyclohexa-2,4-diene-1-carboxylate. 2-Succinyl-5-enolpyruvyl-6-hydroxy-3-cyclohexene-1-carboxylate <=> (1R,6R)-6-Hydroxy-2-succinylcyclohexa-2,4-diene-1-carboxylate + Pyruvate (R08166, EC 4.2.99.20). Catalysed by 2-succinyl-6-hydroxy-2,4-cyclohexadiene-1-carboxylate synthase: ytxM_menH? (VANGNB10_cI1810c).
4. (1R,6R)-6-Hydroxy-2-succinylcyclohexa-2,4-diene-1-carboxylate => 2-Succinylbenzoate. 2-Succinylbenzoate + H2O <=> (1R,6R)-6-Hydroxy-2-succinylcyclohexa-2,4-diene-1-carboxylate (R04031, EC 4.2.1.113). Catalysed by o-succinylbenzoate synthase: menC (VANGNB10_cI1808c).
5. 2-Succinylbenzoate => 2-Succinylbenzoyl-CoA. ATP + 2-Succinylbenzoate + CoA <=> AMP + Diphosphate + 2-Succinylbenzoyl-CoA (R04030, EC 6.2.1.26). Catalysed by o-succinylbenzoate---CoA ligase: menE (VANGNB10_cI1807c).
6. 2-Succinylbenzoyl-CoA <=> 1,4-Dihydroxy-2-naphthoyl-CoA. 2-Succinylbenzoyl-CoA <=> 1,4-Dihydroxy-2-naphthoyl-CoA + H2O (R07263, EC 4.1.3.36). Catalysed by naphthoate synthase: menB (VANGNB10_cI1809c).
7. 1,4-Dihydroxy-2-naphthoyl-CoA => 1,4-Dihydroxy-2-naphthoate. 1,4-Dihydroxy-2-naphthoyl-CoA + H2O <=> 1,4-Dihydroxy-2-naphthoate + CoA (R07262, EC 3.1.2.28). Catalysed by 1,4-dihydroxy-2-naphthoyl-CoA hydrolase: VANGNB10_cII0476c.
8. 1,4-Dihydroxy-2-naphthoate + all-trans-Polyprenyl diphosphate => Demethylmenaquinol. all-trans-Polyprenyl diphosphate + 1,4-Dihydroxy-2-naphthoate <=> Demethylmenaquinol + Diphosphate + CO2 (R10757, EC 2.5.1.74). Catalysed by 1,4-dihydroxy-2-naphthoate polyprenyltransferase: menA (VANGNB10_cI2423c).
9. Demethylmenaquinol => Menaquinol. Demethylmenaquinol + S-Adenosyl-L-methionine <=> Menaquinol + S-Adenosyl-L-homocysteine (R09736, EC 2.1.1.163). Catalysed by demethylmenaquinone methyltransferase / 2-methoxy-6-polyprenyl-1,4-benzoquinol methylase: ubiE (VANGNB10_cI2658c).

Ubiquinone biosynthesis, prokaryotes, chorismate (+ polyprenyl-PP) => ubiquinol (module M00117, complete in this genome):
1. Chorismate <=> 4-Hydroxybenzoate. 4-Hydroxybenzoate + Pyruvate <=> Chorismate (R01302, EC 4.1.3.40). Catalysed by chorismate lyase: ubiC (VANGNB10_cI0108).
2. 4-Hydroxybenzoate + all-trans-Polyprenyl diphosphate => 4-Hydroxy-3-polyprenylbenzoate. all-trans-Polyprenyl diphosphate + 4-Hydroxybenzoate <=> 4-Hydroxy-3-polyprenylbenzoate + Diphosphate (R05000, EC 2.5.1.39). Catalysed by 4-hydroxybenzoate polyprenyltransferase: ubiA (VANGNB10_cI0109).
3. 4-Hydroxy-3-polyprenylbenzoate => 2-Polyprenylphenol. 2-Polyprenylphenol + CO2 <=> 4-Hydroxy-3-polyprenylbenzoate (R04985, EC 4.1.1.98). Catalysed by 4-hydroxy-3-polyprenylbenzoate decarboxylase: ubiD (VANGNB10_cI0195); flavin prenyltransferase: VANGNB10_cI2295c.
4. 2-Polyprenylphenol => 2-Polyprenyl-6-hydroxyphenol. 2-Polyprenylphenol + NADPH + H+ + Oxygen <=> 2-Polyprenyl-6-hydroxyphenol + NADP+ + H2O (R08768, EC 1.14.13.240). Catalysed by 2-polyprenylphenol 6-hydroxylase: VANGNB10_cI2234c.
5. 2-Polyprenyl-6-hydroxyphenol => 2-Polyprenyl-6-methoxyphenol. 2-Polyprenyl-6-hydroxyphenol + S-Adenosyl-L-methionine <=> 2-Polyprenyl-6-methoxyphenol + S-Adenosyl-L-homocysteine (R08769, EC 2.1.1.222). Catalysed by 2-polyprenyl-6-hydroxyphenyl methylase / 3-demethylubiquinone-9 3-methyltransferase: ubiG (VANGNB10_cI1177c).
6. 2-Polyprenyl-6-methoxyphenol => 2-Methoxy-6-all-trans-polyprenyl-1,4-benzoquinol. 2-Polyprenyl-6-methoxyphenol + Oxygen <=> 2-Methoxy-6-all-trans-polyprenyl-1,4-benzoquinol + H2O (R12658, EC 1.14.13.-). Catalysed by 2-octaprenyl-6-methoxyphenol hydroxylase: ubiH (VANGNB10_cI2235c).
7. 2-Methoxy-6-all-trans-polyprenyl-1,4-benzoquinol => 5-Methoxy-2-methyl-3-(all-trans-polyprenyl)benzene-1,4-diol. S-Adenosyl-L-methionine + 2-Methoxy-6-all-trans-polyprenyl-1,4-benzoquinol <=> S-Adenosyl-L-homocysteine + 5-Methoxy-2-methyl-3-(all-trans-polyprenyl)benzene-1,4-diol (R09737, EC 2.1.1.201). Catalysed by demethylmenaquinone methyltransferase / 2-methoxy-6-polyprenyl-1,4-benzoquinol methylase: ubiE.
8. 5-Methoxy-2-methyl-3-(all-trans-polyprenyl)benzene-1,4-diol => 3-Demethylubiquinol. 5-Methoxy-2-methyl-3-(all-trans-polyprenyl)benzene-1,4-diol + Reduced acceptor + Oxygen <=> 3-Demethylubiquinol + Acceptor + H2O (R12067, EC 1.14.99.60). Catalysed by 3-demethoxyubiquinol 3-hydroxylase: ubiF (VANGNB10_cI0838).
9. 3-Demethylubiquinol => Ubiquinol. S-Adenosyl-L-methionine + 3-Demethylubiquinol <=> S-Adenosyl-L-homocysteine + Ubiquinol (R12657, EC 2.1.1.64). Catalysed by 2-polyprenyl-6-hydroxyphenyl methylase / 3-demethylubiquinone-9 3-methyltransferase: ubiG.

Further reactions:
- Phylloquinone => Phylloquinol. Phylloquinone + NADH + H+ <=> Phylloquinol + NAD+ (R03816, EC 1.6.5.2). Catalysed by NAD(P)H dehydrogenase (quinone): wrbA (VANGNB10_cI1968).
- Links 2-Polyprenyl-3-methyl-6-methoxy-1,4-benzoquinone and 2-Polyprenyl-3-methyl-5-hydroxy-6-methoxy-1,4-benzoquinone. 2-Polyprenyl-3-methyl-6-methoxy-1,4-benzoquinone + Reduced acceptor + Oxygen <=> 2-Polyprenyl-3-methyl-5-hydroxy-6-methoxy-1,4-benzoquinone + Acceptor + H2O (R08775, EC 1.14.13.-). Catalysed by 3-demethoxyubiquinol 3-hydroxylase: ubiF.
- Menaquinone => Menaquinol. Menaquinone + H+ + NADH <=> Menaquinol + NAD+ (R02964, EC 1.6.5.2). Catalysed by NAD(P)H dehydrogenase (quinone): wrbA.
- 3-(4-Hydroxyphenyl)pyruvate => Homogentisate. 3-(4-Hydroxyphenyl)pyruvate + Oxygen <=> Homogentisate + CO2 (R02521, EC 1.13.11.27). Catalysed by 4-hydroxyphenylpyruvate dioxygenase: hppD (VANGNB10_cI1325c).
- 2-Polyprenyl-6-methoxyphenol + Oxygen <=> 2-Polyprenyl-6-methoxy-1,4-benzoquinone + H2O (R08773, EC 1.14.13.-). Catalysed by 2-octaprenyl-6-methoxyphenol hydroxylase: ubiH.
- 2-Polyprenyl-6-methoxy-1,4-benzoquinone + S-Adenosyl-L-methionine <=> 2-Polyprenyl-3-methyl-6-methoxy-1,4-benzoquinone + S-Adenosyl-L-homocysteine (R08774). Catalysed by demethylmenaquinone methyltransferase / 2-methoxy-6-polyprenyl-1,4-benzoquinol methylase: ubiE.

Modules complete in this genome:
- Menaquinone biosynthesis, chorismate (+ polyprenyl-PP) => menaquinol (M00116)
- Ubiquinone biosynthesis, prokaryotes, chorismate (+ polyprenyl-PP) => ubiquinol (M00117)
- Ubiquinone biosynthesis, O2-independent, prokaryotes, chorismate (+ polyprenyl-PP) => ubiquinol (M00989)
